Metabolic network rhea_MOUSE of Mus musculus (Mouse): one group of reactions.

- glutathione-disulfide reductase: NADP(+) + 2 glutathione <=> NADPH + H(+) + glutathione disulfide [generic compartment 1]. Genes: Gsr
- sulfite oxidase: sulfate + H2O2 <=> sulfite + O2 + H2O [generic compartment 1]. Genes: Suox
- methanethiol oxidase: formaldehyde + hydrogen sulfide + H(+) + H2O2 <=> methanethiol + O2 + H2O [generic compartment 1]. Genes: Selenbp1
- prenylcysteine oxidase: (2E,6E)-farnesal + H2O2 + L-cysteine <=> S-(2E,6E)-farnesyl-L-cysteine + O2 + H2O [generic compartment 1]. Genes: Pcyox1
- thiol oxidase: H2O2 + R'C(R)S-S(R)CR' <=> O2 + 2 R'C(R)SH [generic compartment 1]. Genes: Gfer or Qsox1 or Qsox2
- peptide-methionine (S)-S-oxide reductase: [thioredoxin]-dithiol + L-methionyl-(S)-S-oxide-[protein] <=> [thioredoxin]-disulfide + L-methionyl-[protein] + H2O [generic compartment 1]. Genes: Msra
- dihydrolipoyl dehydrogenase: N(6)-[(R)-lipoyl]-L-lysyl-[protein] + NADH <=> N(6)-[(R)-dihydrolipoyl]-L-lysyl-[protein] + NAD(+) [generic compartment 1]. Genes: Dld
- sulfiredoxin: [protein]-disulfide + S-hydroxy-L-cysteinyl-[peroxiredoxin] + ADP + phosphate <=> [protein]-dithiol + ATP + S-hydroxy-S-oxy-L-cysteinyl-[peroxiredoxin] [generic compartment 1]. Genes: Srxn1
- protein-disulfide reductase: [protein]-disulfide + NADH <=> [protein]-dithiol + NAD(+) [generic compartment 1]. Genes: Nxn
- protein-disulfide reductase: [protein]-disulfide + NADPH <=> [protein]-dithiol + NADP(+) [generic compartment 1]. Genes: Nxn
- peptide-methionine (S)-S-oxide reductase: [thioredoxin]-dithiol + L-methionine (S)-S-oxide <=> [thioredoxin]-disulfide + L-methionine + H2O [generic compartment 1]. Genes: Msra
- thioredoxin-disulfide reductase (NADPH): [thioredoxin]-dithiol + NADP(+) <=> [thioredoxin]-disulfide + NADPH [generic compartment 1]. Genes: Selenot or Txnrd1 or Txnrd2 or Txnrd3
- protein-disulfide reductase (glutathione): [protein]-disulfide + 2 glutathione <=> [protein]-dithiol + glutathione disulfide [generic compartment 1]. Genes: Txndc12
- L-methionine (R)-S-oxide reductase: [thioredoxin]-dithiol + L-methionine S-oxide <=> [thioredoxin]-disulfide + L-methionine + H2O [generic compartment 1]. Genes: Msrb1 or Msrb2 or Msrb3
- peptide-methionine (R)-S-oxide reductase: [thioredoxin]-dithiol + L-methionyl-(R)-S-oxide-[protein] <=> [thioredoxin]-disulfide + L-methionyl-[protein] + H2O [generic compartment 1]. Genes: Msrb1 or Msrb2 or Msrb3
- formylglycine-generating enzyme: L-cysteinyl-[sulfatase] + 2 a thiol + O2 <=> 3-oxo-L-alanyl-[sulfatase] + hydrogen sulfide + an organic disulfide + H2O [generic compartment 1]. Genes: Sumf1
- prenylcysteine oxidase: a polyprenal + H2O2 + L-cysteine <=> an S-polyprenyl-L-cysteine + O2 + H2O [generic compartment 1]. Genes: Pcyox1
- eukaryotic sulfide quinone oxidoreductase: hydrogen sulfide + glutathione + a quinone <=> S-sulfanylglutathione + a quinol [generic compartment 1]. Genes: Sqor
- glutathione dehydrogenase (ascorbate): L-dehydroascorbate + 2 glutathione <=> L-ascorbate + glutathione disulfide [generic compartment 1]. Genes: Clic1 or Gsto1 or Gsto2
- prenylcysteine oxidase: (2E,6E,10E)-geranylgeranial + H2O2 + L-cysteine <=> [(2E,6E,10E)-geranylgeranyl]-L-cysteine + O2 + H2O [generic compartment 1]. Genes: Pcyox1

Group: Oxidoreductases: acting on a sulfur group of donors (EC 1.8)
